D-tagatose 6-phosphate degradation in Acidipila rosea

Class: Carbohydrate metabolism. Proteins placed by automatic annotation (unreviewed entries).

Sub-pathway: D-glyceraldehyde 3-phosphate and glycerone phosphate from D-tagatose 6-phosphate
Step 2 of 2: tagatose-bisphosphate aldolase (EC 4.1.2.40). Genes: C7378_2778 (A0A4R1L2D4)
  D-tagatofuranose 1,6-bisphosphate = D-glyceraldehyde 3-phosphate + dihydroxyacetone phosphate [RHEA:22948]
